Target: Raet1d
Organism: Rattus norvegicus (translated from human by orthology)
Evidence: text mining, prediction, high-throughput screens or automatic expansion of pathway diagrams; not curated as such by hand
Identifier: A0A8I6GKF2

Text-mined or predicted regulation:
- Transcription factors without a cited paper, each regulates transcription of Raet1d: A0A8I5ZMQ8, Egr1 [ENCODE-distal, PAZAR, DoRothEA confidence D]; A6HL66 [ReMap, DoRothEA confidence D]; E2f6, Ep300, Jund, Max, Myc, Rad21 [ENCODE-distal]; Ets1, Fos, Foxa1, Hnf4a, Prdm14, Tfap2c, Zfp263 [PAZAR, DoRothEA confidence D]